Folate metabolism in Prevotella timonensis 4401737
Subsystem of AGORA2 Prevotella timonensis 4401737, a genome-scale metabolic model of Prevotella timonensis 4401737, version 2.01. It holds 23 reactions and 17 genes.
Reactions are grouped by the subsystem they have in other AGORA2 strains.

reaction | equation | compartment | EC | gene rule | PMID
AKP1: alkaline phosphatase (Dihydroneopterin) | 7,8-dihydroneopterin 3-triphosphate(4-) + 3 H2O → Dihydroneopterin + 2 H+ + 3 phosphate | cytoplasm | 3.1.3.1 | g.207241.CDS.932 or g.207241.CDS.987 or g.207241.CDS.2025 | -
DHNPA: dihydroneopterin aldolase | Dihydroneopterin → 2-Amino-4-hydroxy-6-hydroxymethyl-7,8-dihydropteridine + glycolaldehyde | cytoplasm | 4.1.2.25 | g.207241.CDS.2518 | -
DHPS: dihydropteroate synthase | 2-Amino-4-hydroxy-6-hydroxymethyl-7,8-dihydropteridine + 4-Aminobenzoate → Dihydropteroate + H2O | cytoplasm | 2.5.1.15 | g.207241.CDS.1653 | -
DHFS: dihydrofolate synthase | ATP + Dihydropteroate + L-glutamate → ADP + 7,8-Dihydrofolate + H+ + phosphate | cytoplasm | 6.3.2.12 | g.207241.CDS.1400 and g.207241.CDS.1400 | -
DHFOR2: dihydrofolate reductase | 7,8-Dihydrofolate + NADP+ ⇌ Folate + NADPH | cytoplasm | 1.5.1.3 | g.207241.CDS.1484 | -
DHFR: Dihydrofolate Reductase | 7,8-Dihydrofolate + H+ + NADPH ⇌ NADP+ + 5,6,7,8-Tetrahydrofolate | cytoplasm | 1.5.1.3 | g.207241.CDS.1484 | -
FPGS_tm: TetrahydrofolateL-glutamate gamma-ligase (ADP-forming) | ATP + L-glutamate + 5,6,7,8-Tetrahydrofolate → ADP + H+ + phosphate + Tetrahydrofolyl-[Glu](2) | cytoplasm | 6.3.2.17 | g.207241.CDS.1400 and g.207241.CDS.1400 | -
FTHFL: Formate-Tetrahydrofolate Ligase | ATP + Formate + 5,6,7,8-Tetrahydrofolate → 10-Formyltetrahydrofolate + ADP + phosphate | cytoplasm | 6.3.2.17 | g.207241.CDS.1204 | -
FPGS7: Folylpolyglutamate Synthetase (10Fthf) | 10-Formyltetrahydrofolate + ATP + 4 L-glutamate → 10-formyltetrahydrofolate-[Glu](5) + ADP + 3 H2O + H+ + phosphate | cytoplasm | 6.3.2.17 | g.207241.CDS.1400 and g.207241.CDS.1400 | -
MTHFC: Methenyltetrahydrofolate Cyclohydrolase | H2O + 5,10-Methenyltetrahydrofolate ⇌ 10-Formyltetrahydrofolate + H+ | cytoplasm | 3.5.4.9 | g.207241.CDS.1204 or (g.207241.CDS.1357 and g.207241.CDS.1357) | -
GLUFORT: Glutamate formiminotransferase (EC 2.1.2.5) @ Glutamate formyltransferase | 5-Formiminotetrahydrofolate + L-glutamate ⇌ N-Formimidoyl-L-glutamate + H+ + 5,6,7,8-Tetrahydrofolate | cytoplasm | 2.1.2.5 | g.207241.CDS.235 or g.207241.CDS.253 | -
GLYCL: Glycine Cleavage System | Glycine + NAD+ + 5,6,7,8-Tetrahydrofolate → CO2 + 5,10-Methylenetetrahydrofolate + NADH + Ammonium | cytoplasm | 2.1.2.10 | g.207241.CDS.441 | -
METFR: methylenetetrahydrofolate reductase NADPH2 | 5-Methyltetrahydrofolate + NADP+ ⇌ 2 H+ + 5,10-Methylenetetrahydrofolate + NADPH | cytoplasm | 1.5.1.20 | - | -
MTHFD: Methylenetetrahydrofolate Dehydrogenase (NADP) | 5,10-Methylenetetrahydrofolate + NADP+ ⇌ 5,10-Methenyltetrahydrofolate + NADPH | cytoplasm | 1.5.1.5 | g.207241.CDS.1357 and g.207241.CDS.1357 | -
FOMETR: aminomethyltransferase | 5-formyltetrahydrofolate(2-) + H+ ⇌ H2O + 5,10-Methenyltetrahydrofolate | cytoplasm | - | g.207241.CDS.441 | -
HPPK: 2-amino-4-hydroxy-6-hydroxymethyldihydropteridine diphosphokinase | 2-Amino-4-hydroxy-6-hydroxymethyl-7,8-dihydropteridine + ATP → 2-Amino-4-hydroxy-6-hydroxymethyl-7,8-dihydropteridine diphosphate + AMP + H+ | cytoplasm | 2.7.6.3 | g.207241.CDS.291 or g.207241.CDS.455 | -
FOLD3: dihydropteroate synthase | 2-Amino-4-hydroxy-6-hydroxymethyl-7,8-dihydropteridine diphosphate + 4-Aminobenzoate → Dihydropteroate + Diphosphate | cytoplasm | 2.5.1.15 | g.207241.CDS.1653 | -
DAPMDH: Meso-diaminopimelate D-dehydrogenase | meso-2,6-Diaminoheptanedioate + H2O + NADP+ ⇌ H+ + L-2-Amino-6-oxopimelate + NADPH + Ammonium | cytoplasm | 1.4.1.16 | g.207241.CDS.707 | -
FTHFCL: 5-Formethyltetrahydrofolate Cyclo-Ligase | 5-formyltetrahydrofolate(2-) + ATP → ADP + 5,10-Methenyltetrahydrofolate + phosphate | cytoplasm | 6.3.3.2 | g.207241.CDS.918 | -
r0120: GTP 7, 8-8, 9-Dihydrolase | GTP + H2O → Formamidopyrimidine nucleoside triphosphate | cytoplasm | 3.5.4.16 | g.207241.CDS.109 | -
r0775: Formamidopyrimidine Nucleoside Triphosphate 7, 8-8, 9-Dihydrolase | Formamidopyrimidine nucleoside triphosphate + H2O → 2,5-Diaminopyrimidine nucleoside triphosphate + Formate + H+ | cytoplasm | 3.5.4.16 | g.207241.CDS.109 | -
r0777: GTP 7, 8-8, 9-Dihydrolase | 2,5-Diaminopyrimidine nucleoside triphosphate → 2,5-Diamino-6-(5-triphosphoryl-3,4-trihydroxy-2-oxopentyl)- amino-4-oxopyrimidine | cytoplasm | 3.5.4.16 | g.207241.CDS.109 | -
r0708: 2-Amino-4-Hydroxy-6- (Erythro-1, 2, 3-Trihydroxypropyl) Dihydropteridine Triphosphate 7, 8-8, 9-Dihydrolase | 7,8-dihydroneopterin 3-triphosphate(4-) + H2O → 2,5-Diamino-6-(5-triphosphoryl-3,4-trihydroxy-2-oxopentyl)- amino-4-oxopyrimidine | cytoplasm | 3.5.4.16 | g.207241.CDS.109 | -

Genes: g.207241.CDS.932, g.207241.CDS.987, g.207241.CDS.2025, g.207241.CDS.707, g.207241.CDS.1484, g.207241.CDS.1400, g.207241.CDS.2518, g.207241.CDS.1653, g.207241.CDS.441, g.207241.CDS.918, g.207241.CDS.1204, g.207241.CDS.235, g.207241.CDS.253, g.207241.CDS.291, g.207241.CDS.455, g.207241.CDS.1357, g.207241.CDS.109